matairesinol biosynthesis

Organism: Zea mays M162W
Source: MaizeGDB_E2P2_M162W E2P2 pathway table (computationally predicted pathway/genome database)

Reaction steps:
1. 2 coniferyl alcohol + hydrogen peroxide => 2 coniferyl alcohol radical + 2 H2O (EC 1.11.1.7; RXN-17352)
   enzyme: peroxidase, encoded by Zm00033ab001810, Zm00033ab004750, Zm00033ab010700, Zm00033ab010710, Zm00033ab010720, Zm00033ab010910, Zm00033ab018900, Zm00033ab018920, Zm00033ab018930, Zm00033ab018950, Zm00033ab018960, Zm00033ab021670, Zm00033ab022880, Zm00033ab025140, Zm00033ab026650, Zm00033ab026820, Zm00033ab038730, Zm00033ab045520, Zm00033ab045540, Zm00033ab049760, Zm00033ab061220, Zm00033ab061270, Zm00033ab071110, Zm00033ab071540, Zm00033ab079650, Zm00033ab079660, Zm00033ab079690, Zm00033ab079700, Zm00033ab084500, Zm00033ab087320, Zm00033ab093630, Zm00033ab100720, Zm00033ab107990, Zm00033ab115480, Zm00033ab115490, Zm00033ab115500, Zm00033ab117040, Zm00033ab117060, Zm00033ab124110, Zm00033ab135190, Zm00033ab135480, Zm00033ab136690, Zm00033ab136710, Zm00033ab137710, Zm00033ab137740, Zm00033ab146370, Zm00033ab148080, Zm00033ab148090, Zm00033ab159800, Zm00033ab166750, Zm00033ab178360, Zm00033ab191080, Zm00033ab206880, Zm00033ab207400, Zm00033ab217210, Zm00033ab220160, Zm00033ab226750, Zm00033ab235310, Zm00033ab237170, Zm00033ab238110, Zm00033ab239310, Zm00033ab239320, Zm00033ab239340, Zm00033ab239350, Zm00033ab239370, Zm00033ab252910, Zm00033ab252930, Zm00033ab252950, Zm00033ab252960, Zm00033ab255030, Zm00033ab266180, Zm00033ab269150, Zm00033ab276290, Zm00033ab281150, Zm00033ab293460, Zm00033ab298180, Zm00033ab298560, Zm00033ab299500, Zm00033ab299520, Zm00033ab301510, Zm00033ab309400, Zm00033ab309410, Zm00033ab315990, Zm00033ab316000, Zm00033ab316010, Zm00033ab316030, Zm00033ab323180, Zm00033ab335110, Zm00033ab335230, Zm00033ab341500, Zm00033ab345670, Zm00033ab348610, Zm00033ab348660, Zm00033ab348670, Zm00033ab348680, Zm00033ab348700, Zm00033ab348720, Zm00033ab350420, Zm00033ab350430, Zm00033ab350440, Zm00033ab350490, Zm00033ab352170, Zm00033ab352990, Zm00033ab353350, Zm00033ab353410, Zm00033ab358280, Zm00033ab360480, Zm00033ab360500, Zm00033ab362340, Zm00033ab368240, Zm00033ab369720, Zm00033ab371340, Zm00033ab376020, Zm00033ab376040, Zm00033ab403460, Zm00033ab403470, Zm00033ab404850, Zm00033ab406030, Zm00033ab406050, Zm00033ab406060, Zm00033ab409130, Zm00033ab410040, Zm00033ab413150, Zm00033ab413170, Zm00033ab416130, Zm00033ab417640, Zm00033ab422190, Zm00033ab426240, Zm00033ab434290, Zm00033ab436030, Zm00033ab441760, Zm00033ab441770, Zm00033ab441780, Zm00033ab441790, Zm00033ab441810, Zm00033ab441830, Zm00033ab441840, Zm00033ab441860, Zm00033ab441870, Zm00033ab441880, Zm00033ab447480, Zm00033ab450970, Zm00033ab456500, Zm00033ab460120
2. 4 coniferyl alcohol + dioxygen => 4 coniferyl alcohol radical + 2 H2O (EC 1.10.3.2; RXN-17351)
   enzyme: laccase, encoded by Zm00033ab013090, Zm00033ab014780, Zm00033ab120260, Zm00033ab121290, Zm00033ab134150, Zm00033ab156120, Zm00033ab156130, Zm00033ab156560, Zm00033ab156620, Zm00033ab156630, Zm00033ab157650, Zm00033ab174780, Zm00033ab175710, Zm00033ab178560, Zm00033ab206480, Zm00033ab207270, Zm00033ab269980, Zm00033ab307150, Zm00033ab315860, Zm00033ab329980, Zm00033ab358850, Zm00033ab389200, Zm00033ab389880, Zm00033ab432080, Zm00033ab456790
3. 2 coniferyl alcohol radical => (+)-pinoresinol (EC 1.10.3.-; RXN-8677)
   no enzyme is linked to this step in the database
   follows step 1
4. H+ + (+)-pinoresinol + NADPH => (+)-lariciresinol + NADP+ (EC 1.23.1.1; RXN-8678)
   enzyme: (+)-pinoresinol reductase, encoded by Zm00033ab101650, Zm00033ab114180, Zm00033ab145690, Zm00033ab155070, Zm00033ab182920, Zm00033ab360140, Zm00033ab435620
5. (+)-lariciresinol + NADPH + H+ => (-)-secoisolariciresinol + NADP+ (EC 1.23.1.2; RXN-8679)
   enzyme: (+)-lariciresinol reductase, encoded by Zm00033ab101650, Zm00033ab114180, Zm00033ab155070, Zm00033ab435620
6. (-)-secoisolariciresinol + NAD+ => H+ + (3R,4R)-3,4-bis(4-hydroxy-3-methoxybenzyl)tetrahydro-2-furanol + NADH (EC 1.1.1; RXN-8680)
   no enzyme is linked to this step in the database
7. (3R,4R)-3,4-bis(4-hydroxy-3-methoxybenzyl)tetrahydro-2-furanol + NAD+ => H+ + (-)-matairesinol + NADH (EC 1.1.1.-; RXN-8681)
   no enzyme is linked to this step in the database
8. 2 coniferyl alcohol radical => (-)-pinoresinol (RXN-17353)
   no enzyme is linked to this step in the database
   follows step 2, 1
9. (-)-pinoresinol + NADPH + H+ => (-)-lariciresinol + NADP+ (EC 1.23.1.3; RXN-8683)
   enzyme: (-)-pinoresinol reductase, encoded by Zm00033ab155070, Zm00033ab167920, Zm00033ab182920, Zm00033ab302320, Zm00033ab360140
10. (-)-lariciresinol + NADPH + H+ => (+)-secoisolariciresinol + NADP+ (EC 1.23.1.4; RXN-8684)
   enzyme: (-)-lariciresinol reductase, encoded by Zm00033ab145690

Genes (178): Zm00033ab001810, Zm00033ab004750, Zm00033ab010700, Zm00033ab010710, Zm00033ab010720, Zm00033ab010910, Zm00033ab018900, Zm00033ab018920, Zm00033ab018930, Zm00033ab018950, Zm00033ab018960, Zm00033ab021670, Zm00033ab022880, Zm00033ab025140, Zm00033ab026650, Zm00033ab026820, Zm00033ab038730, Zm00033ab045520, Zm00033ab045540, Zm00033ab049760, Zm00033ab061220, Zm00033ab061270, Zm00033ab071110, Zm00033ab071540, Zm00033ab079650, Zm00033ab079660, Zm00033ab079690, Zm00033ab079700, Zm00033ab084500, Zm00033ab087320, Zm00033ab093630, Zm00033ab100720, Zm00033ab107990, Zm00033ab115480, Zm00033ab115490, Zm00033ab115500, Zm00033ab117040, Zm00033ab117060, Zm00033ab124110, Zm00033ab135190, Zm00033ab135480, Zm00033ab136690, Zm00033ab136710, Zm00033ab137710, Zm00033ab137740, Zm00033ab146370, Zm00033ab148080, Zm00033ab148090, Zm00033ab159800, Zm00033ab166750, Zm00033ab178360, Zm00033ab191080, Zm00033ab206880, Zm00033ab207400, Zm00033ab217210, Zm00033ab220160, Zm00033ab226750, Zm00033ab235310, Zm00033ab237170, Zm00033ab238110, Zm00033ab239310, Zm00033ab239320, Zm00033ab239340, Zm00033ab239350, Zm00033ab239370, Zm00033ab252910, Zm00033ab252930, Zm00033ab252950, Zm00033ab252960, Zm00033ab255030, Zm00033ab266180, Zm00033ab269150, Zm00033ab276290, Zm00033ab281150, Zm00033ab293460, Zm00033ab298180, Zm00033ab298560, Zm00033ab299500, Zm00033ab299520, Zm00033ab301510, Zm00033ab309400, Zm00033ab309410, Zm00033ab315990, Zm00033ab316000, Zm00033ab316010, Zm00033ab316030, Zm00033ab323180, Zm00033ab335110, Zm00033ab335230, Zm00033ab341500, Zm00033ab345670, Zm00033ab348610, Zm00033ab348660, Zm00033ab348670, Zm00033ab348680, Zm00033ab348700, Zm00033ab348720, Zm00033ab350420, Zm00033ab350430, Zm00033ab350440, Zm00033ab350490, Zm00033ab352170, Zm00033ab352990, Zm00033ab353350, Zm00033ab353410, Zm00033ab358280, Zm00033ab360480, Zm00033ab360500, Zm00033ab362340, Zm00033ab368240, Zm00033ab369720, Zm00033ab371340, Zm00033ab376020, Zm00033ab376040, Zm00033ab403460, Zm00033ab403470, Zm00033ab404850, Zm00033ab406030, Zm00033ab406050, Zm00033ab406060, Zm00033ab409130, Zm00033ab410040, Zm00033ab413150, Zm00033ab413170, Zm00033ab416130, Zm00033ab417640, Zm00033ab422190, Zm00033ab426240, Zm00033ab434290, Zm00033ab436030, Zm00033ab441760, Zm00033ab441770, Zm00033ab441780, Zm00033ab441790, Zm00033ab441810, Zm00033ab441830, Zm00033ab441840, Zm00033ab441860, Zm00033ab441870, Zm00033ab441880, Zm00033ab447480, Zm00033ab450970, Zm00033ab456500, Zm00033ab460120, Zm00033ab013090, Zm00033ab014780, Zm00033ab120260, Zm00033ab121290, Zm00033ab134150, Zm00033ab156120, Zm00033ab156130, Zm00033ab156560, Zm00033ab156620, Zm00033ab156630, Zm00033ab157650, Zm00033ab174780, Zm00033ab175710, Zm00033ab178560, Zm00033ab206480, Zm00033ab207270, Zm00033ab269980, Zm00033ab307150, Zm00033ab315860, Zm00033ab329980, Zm00033ab358850, Zm00033ab389200, Zm00033ab389880, Zm00033ab432080, Zm00033ab456790, Zm00033ab101650, Zm00033ab114180, Zm00033ab145690, Zm00033ab155070, Zm00033ab182920, Zm00033ab360140, Zm00033ab435620, Zm00033ab167920, Zm00033ab302320

Identifier: PWY-5466
Pathway class: Lignan Biosynthesis
Linked pathways: (+)-pinoresinol -> sesamin biosynthesis; coniferyl alcohol -> phenylpropanoid biosynthesis
Evidence in the reference record: computational

Summary (from the reference record of this pathway):
General background: Lignans are a group of dimeric and/or oligomeric plant natural compounds of phenylpropanoid origin. They represent a structurally highly diverse compound class that is characterized by a 8,8'-linkage found in the C6-C3 dimers of coniferyl alcohol or other cinnamoyl alcohols although other interunit linkages (e.g. 8-5', 8-O-4) may also occur. Lignans and lignins are biosynthesized in two major branches which descend from the phenylpropanoid pathway. During the conquest of land this pathway has been substantially advanced with consequences for derivative biosyntheses such as for lignins/lignans, hydrolyzable and condensed tannins and flavonoids. Lignans are widespread among the plant kingdom but have not been found in aquatic plants such as algae indicating their crucial contribution to adaptation and fitness of terrestrial plants [PMID 11423139]. The structural biopolymers lignins and lignans accomplish different tasks in plants, lignins are involved in structural support and lignans have been attributed to protection and defense as their primary physiological functions. Taken together lignins and lignans count for about 30% of carbon in vascular plants. Beside their recognized functions as defense compounds in plants some lignans have attracted the attention of scientists because of their application in medicine and human health. Lignans possess most effective health protective and curative properties and have been employed as antioxidants [PMID 14995053], anti-carcinogenic agents [PMID 10800470] [PMID 16311631] and phytoestrogens [PMID 15377220]. Lignans can be subdivided into several structural subfamilies. The matairesinol pathway is an excellent example for a pathway that not only contains several types of lignans but also gives rise to other lignan subfamilies. (+)-pinoresinol (a furofuran) is sequentially converted to (+)-lariciresinol (a benzylaryltetrahydrofuran), (-)-secoisolariciresinol (a dibenzylbutane) and (-)-matairesinol (a dibenzylbutyrolactone) which is an intermediate in the biosynthetic route towards podophyllotoxin (an aryltetrahydronaphthalene) (compare 6-methoxypodophyllotoxin biosynthesis). About the pathway: Most lignans are optically active which results from the stereo-specific linkage that builds the various dimers. The unique protein that mediates the regio- and stereospecificity of bimolecular phenoxy radical coupling to generate oligomeric lignans and polymeric lignins has been identified and characterized [PMID 8994027]. It could be demonstrated that this protein forms a multigene family in plants [PMID 12359517] which are not limited to the formation of lignans but has been found to be involved in other biosyntheses of various phenolics employing corresponding radicals. The protein named 'dirigent protein' (DP) does not express any catalytic activity and serves only to bind and orientate the coniferyl alcohol-derived free radicals [PMID 10859176] [PMID 16023845]. The first step of the biosynthesis therefore includes two proteins, one enzyme which may be a unspecific oxidase and/or laccase and the dirigent protein mediating the radical-radical coupling with two coniferyl alcohol radical substrates [PMID 12135368] [PMID 14992596]. Two distinct enzyme classes of (+)-pinoresinol/(+)-lariciresinol reductase (PLR) have been identified that catalyze the second step in the matairesinol biosynthesis. Those enzymes are bifunctional and catalyze the enantioselective reduction of (+)-pinoresinol and (+)-lariciresinol towards (-)-secoisolaricinol as discovered in Forsythia [PMID 8910615] - left branch of the pathway- or engenders the formation of the opposite enantiomer (+)-secoisolariciresinol from (-)-pinoresinol and (-)-lariciresinol intermediates as demonstrated in western red cedar [PMID 9872995] - right branch of the pathway. Those enantiospecific enzymes have also been found in different species of the same genus [PMID 15949826]. Another bifunctional enzyme, i.e. (-)-secoisolariciresinol dehydrogenase (SDH) affords the formation of (-)-matairesinol [PMID 2037574] via the stable intermediate (-)-lactol [PMID 11278426]. The reaction mechanism was investigated in detail by means of the crystallized protein and it was shown that a catalytic triad with a strictly conserved tyrosine residue [PMID 15653677] was essential for catalytic activity [PMID 16493463].
